Organism: Trametes coccinea BRFM310. Proteins placed by automatic annotation (unreviewed entries).

Other members. Genes: PYCCODRAFT_1376360 (A0A1Y2I9T9), PYCCODRAFT_1399393 (A0A1Y2IAY3), PYCCODRAFT_1440024 (A0A1Y2IB23), PYCCODRAFT_1468993 (A0A1Y2IIW4), PYCCODRAFT_1436585 (A0A1Y2IJQ5), PYCCODRAFT_1363596 (A0A1Y2IUN3), PYCCODRAFT_1407780 (A0A1Y2IVD1), PYCCODRAFT_1450039 (A0A1Y2IXL0), PYCCODRAFT_1432278 (A0A1Y2IYK2), PYCCODRAFT_765112 (A0A1Y2J072), PYCCODRAFT_1382876 (A0A1Y2J0I3), PYCCODRAFT_1431170 (A0A1Y2J0S5), PYCCODRAFT_1430507 (A0A1Y2J1H3), PYCCODRAFT_7516 (A0A1Y2J4F1), PYCCODRAFT_1379783 (A0A1Y2J4F7), PYCCODRAFT_1429376 (A0A1Y2J4G1), PYCCODRAFT_1429641 (A0A1Y2J5A0), PYCCODRAFT_1462976 (A0A1Y2J5W3)

Pathway: protein ubiquitination (protein modification) in Trametes coccinea BRFM310.
